Gut microbiome atlas model msp_1202, a genome-scale metabolic model of unclassified Blautia (metagenomic species pangenome msp_1202): subsystems with one or two reactions
The model file names no subsystems; reactions are grouped by the subsystem or pathway that their identifiers have in BiGG, VMH, KEGG or MetaCyc, so a group may be only a fragment of its pathway.

(aminomethyl)phosphonate degradation
1. Pyrophosphate phosphohydrolase (rxn00001), EC 3.6.1.1
   H2O + PPi → 2 Phosphate + 2 H+  (cytosol)

pyruvate fermentation to acetate and lactate I
1. pyruvate:NAD+ 2-oxidoreductase (CoA-acetylating) (rxn00154), EC 1.2.4.1, 1.8.1.4, 2.3.1.12, 1.2.1.51
   NAD + CoA + Pyruvate → NADH + CO2 + Acetyl-CoA  (cytosol)

superoxide radicals degradation
1. Superoxide:superoxide oxidoreductase (rxn00206), EC 1.15.1.1
   2 O2- → O2 + H2O2  (cytosol)

D-Alanine metabolism
1. L-Alanine racemase (rxn00283), EC 5.1.1.1
   L-Alanine ⇌ D-Alanine  (cytosol)

Synthesis and degradation of ketone bodies
1. (S)-3-Hydroxy-3-methylglutaryl-CoA acetoacetate-lyase (rxn00991), EC 4.1.3.4
   HMG-CoA ⇌ Acetyl-CoA + Acetoacetate  (cytosol)
2. Succinyl-CoA:3-oxo-acid CoA-transferase (rxn00290), EC 2.8.3.5
   Succinyl-CoA + Acetoacetate ⇌ Succinate + Acetoacetyl-CoA  (cytosol)

superpathway of chorismate metabolism
1. GTP 7,8-8,9-dihydrolase (rxn00299), EC 3.5.4.16
   H2O + GTP → Formate + H+ + 7,8-Dihydroneopterin 3'-triphosphate  (cytosol)

Lysine degradation
1. L-Lysine carboxy-lyase (rxn00322), EC 4.1.1.18
   L-Lysine + H+ → CO2 + Cadaverine  (cytosol)

S-methyl-5-thio-alpha-D-ribose 1-phosphate degradation II
1. O-Acetyl-L-homoserine acetate-lyase (adding methanethiol) (rxn00453), EC 2.5.1.49, 4.2.99.10
   MTTL + O-Acetyl-L-homoserine → Acetate + L-Methionine + H+  (cytosol)

Ubiquinone and other terpenoid-quinone biosynthesis
1. L-Tyrosine:2-oxoglutarate aminotransferase (rxn00527), EC 2.6.1.1, 2.6.1.1, 2.6.1.9, 2.6.1.5, 2.6.1.57, 2.6.1.9
   2-Oxoglutarate + L-Tyrosine ⇌ L-Glutamate + p-hydroxyphenylpyruvate  (cytosol)
2. 2-succinyl-6-hydroxy-2,4-cyclohexadiene-1-carboxylate synthase (rxn11703), EC 4.2.99.20
   2-Succinyl-5-enolpyruvyl-6-hydroxy-3-cyclohexene-1-carboxylate → Pyruvate + SHCHC  (cytosol)

sorbitol biosynthesis II
1. D-Glucose:D-fructose oxidoreductase (rxn00633), EC 1.1.99.28
   D-Glucose + D-Fructose → Gluconolactone + Sorbitol  (cytosol)

Carbon fixation in photosynthetic organisms
1. D-Fructose 6-phosphate:D-glyceraldehyde-3-phosphate glycolaldehyde (rxn00785), EC 2.2.1.1
   D-fructose-6-phosphate + Glyceraldehyde3-phosphate ⇌ D-Xylulose5-phosphate + D-Erythrose4-phosphate  (cytosol)
2. Sedoheptulose 1,7-bisphosphate D-glyceraldehyde-3-phosphate-lyase (rxn01334), EC 4.1.2.13
   Sedoheptulose 1,7-bisphosphate ⇌ Glycerone-phosphate + D-Erythrose4-phosphate  (cytosol)

Biotin metabolism
1. Biotin:CoA ligase (AMP-forming) (rxn00792), EC 6.2.1.11, 6.3.4.9, 6.3.4.10, 6.3.4.11, 6.3.4.15
   PPi + Biotinyl-5-AMP → ATP + H+ + BIOT  (cytosol)
2. Biotinyl-5'-AMP:apo-[carboxylase] ligase (AMP-forming) (rxn06864), EC 6.3.4.9, 6.3.4.10, 6.3.4.11, 6.3.4.15
   Biotinyl-5-AMP + Apo-[carboxylase] → AMP + Holo-[carboxylase]  (cytosol)

Inositol phosphate metabolism
1. myo-Inositol 1-phosphate phosphahydrolase (rxn00881), EC 3.1.3.25
   H2O + Inositol 1-phosphate → Phosphate + H+ + L-Inositol  (cytosol)
2. myo-Inositol 4-phosphate phosphahydrolase (rxn00882), EC 3.1.3.25
   H2O + Inositol 4-phosphate → Phosphate + H+ + L-Inositol  (cytosol)

Pentose and glucuronate interconversions
1. D-xylose:NADP+ 1-oxidoreductase (rxn01042), EC 1.1.1.179
   NADP + Xylose ⇌ NADPH + H+ + D-Xylonolactone  (cytosol)
2. ATP:D-xylulose 5-phosphotransferase (rxn01199), EC 2.7.1.17
   ATP + D-Lyxulose → ADP + D-Xylulose5-phosphate  (cytosol)

L-idonate degradation
1. D-Gluconate:NAD+ 5-oxidoreductase (rxn01276), EC 1.1.1.69
   NADH + H+ + 5-Dehydrogluconate → NAD + GLCN  (cytosol)
2. D-Gluconate:NADP+ 5-oxidoreductase (rxn01278), EC 1.1.1.69
   NADPH + H+ + 5-Dehydrogluconate → NADP + GLCN  (cytosol)

sedoheptulose bisphosphate bypass
1. ATP:Sedoheptulose 7-phosphate 1-phosphotransferase (rxn01343), EC 2.7.1.11
   ATP + Sedoheptulose7-phosphate → ADP + Sedoheptulose 1,7-bisphosphate  (cytosol)

L-lysine biosynthesis I
1. L-Aspartate-4-semialdehyde hydro-lyase (adding pyruvate and (rxn01644), EC 4.2.1.52
   Pyruvate + L-Aspartate4-semialdehyde → 2 H2O + H+ + Dihydrodipicolinate  (cytosol)

Cyanoamino acid metabolism
1. amygdalin beta-glucosidase (rxn02139), EC 3.2.1.117
   H2O + (R)-Amygdalin → D-Glucose + (R)-Prunasin  (cytosol)
2. (R)-Prunasin beta-D-glucohydrolase (rxn01860), EC 3.2.1.118
   H2O + (R)-Prunasin → D-Glucose + Mandelonitrile  (cytosol)

Phosphonate and phosphinate metabolism
1. CTP:choline-phosphate cytidylyltransferase (rxn01885), EC 2.7.7.15
   CTP + H+ + 2-Trimethylaminoethylphosphonate ⇌ PPi + CMP-2-trimethylaminoethylphosphonate  (cytosol)

Tyrosine metabolism
1. 4-Hydroxyphenylacetate:CoA ligase (AMP-forming) (rxn01946), EC 6.2.1.30, 6.2.1.-
   ATP + CoA + H+ + 4-Hydroxyphenylacetate → PPi + AMP + 4-Hydroxyphenylacetyl-CoA  (cytosol)
2. 3,4-Dihydroxyphenylethyleneglycol:NAD+ oxidoreductase (rxn03333), EC 1.1.1.1
   NADH + H+ + 3,4-Dihydroxymandelaldehyde → NAD + 3,4-Dihydroxyphenylethyleneglycol  (cytosol)

glycocholate metabolism (bacteria)
1. 3alpha,7alpha,12alpha-Trihydroxy-5beta-cholanate:NAD+ (rxn02012), EC 1.1.1.159
   NADH + H+ + 3alpha,12alpha-Dihydroxy-7-oxo-5beta-cholanate → NAD + Cholate  (cytosol)

Benzoate degradation
1. 4-Carboxymethylbut-3-en-4-olide enol-lactonohydrolase (rxn02144), EC 3.1.1.24
   H2O + 3-oxoadipate-enol-lactone → H+ + 3-Oxoadipate  (cytosol)

superpathway of seleno-compound metabolism
1. O3-Acetyl-L-serine acetate-lyase (adding hydrogen sulfide) (rxn02571), EC 2.5.1.47
   O-Acetyl-L-serine + Selenide ⇌ Acetate + H+ + Selenocysteine  (cytosol)

Lipopolysaccharide biosynthesis
1. ATP:2,3,2',3'-tetrakis(3-hydroxytetradecanoyl)-D-glucosaminyl-beta- (rxn03181), EC 2.7.1.130
   ATP + Lipid A disaccharide → ADP + Lipid IV(A)  (cytosol)

Selenocompound metabolism
1. Selenomethionine methanethiol-lyase (deaminating) (rxn03263), EC 4.4.1.11
   H2O + Selenomethionine ⇌ NH3 + 2-Oxobutyrate + Methaneselenol  (cytosol)

lactose degradation II
1. 3-Ketolactose galactohydrolase (rxn03273), EC 3.2.1.23
   H2O + 3-Ketolactose → beta-D-Glucose + 3-Keto-beta-D-galactose  (cytosol)

Phenylpropanoid biosynthesis
1. beta-D-Glucosyl-2-coumarinate glucohydrolase (rxn03402), EC 3.2.1.21
   H2O + beta-D-Glucosyl-2-coumarinate → D-Glucose + 2-Coumarinate  (cytosol)
2. S-adenosyl-L-methionine:caffeoyl-CoA 3-O-methyltransferase (rxn04432), EC 2.1.1.104
   S-Adenosyl-L-methionine + 5-Hydroxyferuloyl-CoA ⇌ S-Adenosyl-homocysteine + H+ + Sinapoyl-CoA  (cytosol)

poly(ribitol phosphate) wall teichoic acid biosynthesis I (B. subtilis)
1. UDP-N-acetyl-D-mannosamine:N-acetyl-beta-D- (rxn03852), EC 2.4.1.187
   UDP-N-acetyl-D-mannosamine + Undecaprenyl diphospho N-acetyl-glucosamine ⇌ UDP + N-Acetyl-beta-D-mannosaminyl-1,4-N-acetyl-D- glucosaminyldiphosphoundecaprenol  (cytosol)

Biosynthesis of ansamycins
1. sedoheptulose-7-phosphate:D-glyceraldehyde-3-phosphate (rxn04443), EC 2.2.1.1
   ribose-5-phosphate + Aminofructose 6-phosphate → Sedoheptulose7-phosphate + Iminoerythrose 4-phosphate  (cytosol)

Naphthalene degradation
1. alcohol:NAD+ oxidoreductase (rxn04726), EC 1.1.1.1
   NADH + H+ + 1-Naphthaldehyde → NAD + 1-Naphthalenemethanol  (cytosol)
2. alcohol:NAD+ oxidoreductase (rxn04736), EC 1.1.1.1
   NADH + H+ + 2-Naphthaldehyde → NAD + (2-Naphthyl)methanol  (cytosol)

Metabolism of xenobiotics by cytochrome P450
1. 1,2-Dihydronaphthalene-1,2-diol dehydrogenase (rxn04822), EC 1.3.1.20
   NADP + 1,2-Dihydronaphthalene-1,2-diol → NADPH + H+ + 1,2-Naphthalenediol  (cytosol)

adenosylcobalamin biosynthesis II (aerobic)
1. S-adenosyl-L-methionine:precorrin-1 C-methyltransferase (rxn05006), EC 2.1.1.107
   S-Adenosyl-homocysteine + H+ + Precorrin 2 → S-Adenosyl-L-methionine + Precorrin 1  (cytosol)
2. S-adenosyl-L-methionine:uroporphyrinogen-III C-methyltransferase (rxn05005), EC 2.1.1.107
   S-Adenosyl-homocysteine + H+ + Precorrin 1 → S-Adenosyl-L-methionine + UroporphyrinogenIII  (cytosol)

Fatty Acid Degradation
1. primary_alcohol:NAD+ oxidoreductase (rxn05871), EC 1.1.1.1, 1.1.1.71
   NADH + H+ + RCHO → NAD + 1-Alcohol  (cytosol)
2. Rubredoxin:NAD+ oxidoreductase (rxn06071), EC 1.18.1.1, 1.18.1.4
   NAD + Reduced rubredoxin ⇌ NADH + H+ + Oxidized rubredoxin  (cytosol)

N-Glycan biosynthesis
1. GDPmannose:dolichyl-phosphate O-beta-D-mannosyltransferase (rxn05918), EC 2.4.1.83
   GDP-mannose + Dolichyl phosphate ⇌ GDP + Dolichyl phosphate D-mannose  (cytosol)

S-adenosyl-L-methionine cycle I
1. S-(5-deoxy-D-ribos-5-yl)-L-homocysteine homocysteine-lyase (rxn05958), EC 4.4.1.21
   S-Ribosylhomocysteine → Homocysteine + 4-5-dihydroxy-2-3-pentanedione  (cytosol)

Ether lipid metabolism
1. Acetyl-CoA:1-alkyl-sn-glycero-3-phosphate 2-O-acetyltransferase (rxn06664), EC 2.3.1.51
   Acyl-CoA + 1-Alkyl-sn-glycero-3-phosphate → CoA + 2-Acyl-1-alkyl-sn-glycero-3-phosphate  (cytosol)

Glycosphingolipid biosynthesis - ganglio series
1. N-Acetyl-D-galactosaminyl-(N-acetylneuraminyl)-D-galactosyl-D- (rxn06737), EC 3.2.1.52
   H2O + GM2 → N-Acetyl-D-chondrosamine + GM3  (cytosol)

Penicillin and cephalosporin biosynthesis
1. Penicillin hydrolase (rxn07099), EC 3.5.2.6
   H2O + Penam → H+ + Penicilloic acid  (cytosol)

UREA CYCLE
1. rxn07456, EC 6.3.5.5
   2 ATP + NH3 + H2CO3 → 2 ADP + Phosphate + H+ + Carbamoylphosphate  (cytosol)

vancomycin resistance I
1. D-Ala-D-Ala dipeptidase (rxn07466), EC 3.4.13.22, 3.4.17.14
   H2O + Ala-Ala ⇌ 2 D-Alanine  (cytosol)

Ascorbate and aldarate metabolism
1. rxn07486, EC 2.7.1.69
   L-Ascorbate + H+ + Protein N-pros-phosphohistidine → Protein histidine + L-Ascorbate 6-phosphate  (cytosol)
2. rxn07489, EC 3.1.3.-
   H2O + L-Galactose 1-phosphate → Phosphate + H+ + L-Galactose  (cytosol)

Biosynthesis of unsaturated fatty acids
1. rxn07573, EC 1.1.1.-
   NADPH + H+ + 3-Oxostearoyl-CoA → NADP + 3-Hydroxystearoyl-CoA  (cytosol)

enterobacterial common antigen biosynthesis
1. UDP-N-acetylglucosamine:undecaprenylphosphate N-acetylglucosamine -1-phosphate transferase (rxn08040), EC 2.7.8.33
   UDP-N-acetylglucosamine + Undecaprenylphosphate ⇌ UMP + Undecaprenyl diphospho N-acetyl-glucosamine  (cytosol)

superpathway of cytosolic glycolysis (plants), pyruvate dehydrogenase and TCA cycle
1. 2-Oxogluterate dehydrogenase (rxn08094), EC 1.2.4.2, 1.8.1.4, 2.3.1.61
   NAD + CoA + 2-Oxoglutarate → NADH + CO2 + Succinyl-CoA  (cytosol)

superpathway of fatty acid biosynthesis II (plant)
1. enoyl-[acyl-carrier-protein] reductase (NADH) (n-C16:0) (rxn08392), EC 1.3.1.9
   NADH + H+ + (2E)-Hexadecenoyl-[acp] → NAD + Palmitoyl-ACP  (cytosol)
2. fatty-acyl-ACP hydrolase (rxn08436), EC 3.1.2.14
   H2O + Palmitoyl-ACP → H+ + Palmitate + ACP  (cytosol)

superpathway of branched chain amino acid biosynthesis
1. ketol-acid reductoisomerase (2-Acetolactate) (rxn08764), EC 1.1.1.86
   NADPH + H+ + 2-Aceto-2-hydroxybutanoate → NADP + 2,3-Dihydroxy-3-methylvalerate  (cytosol)

superpathway of phospholipid biosynthesis I (bacteria)
1. stearoyl-glycerol-3-phosphate O-acyltransferase (rxn10204), EC 2.3.1.15
   Glycerol-3-phosphate + strcoa → CoA + 1-octadecanoyl-sn-glycerol 3-phosphate  (cytosol)

fructoselysine and psicoselysine degradation
1. rxn11510, EC 2.7.1.-
   ATP + fructoselysine → ADP + Fructoselysine 6-phosphate  (cytosol)

sulfide oxidation III (persulfide dioxygenase)
1. S-sulfanylglutathione:oxygen oxidoreductase (rxn14050), EC 1.13.11.18
   H2O + O2 + S-Sulfanylglutathione → GSH + Sulfite  (cytosol)

Chloroalkane and chloroalkene degradation
1. trans-3-Chloro-2-propene-1-ol:NAD+ oxidoreductase (rxn14054), EC 1.1.1.1
   NAD + trans-3-Chloro-2-propene-1-ol ⇌ NADH + H+ + 3-Chloroallyl aldehyde  (cytosol)
2. cis-3-Chloro-2-propene-1-ol:NAD+ oxidoreductase (rxn14089), EC 1.1.1.1
   NAD + cis-3-Chloro-2-propene-1-ol ⇌ NADH + H+ + cis-3-Chloroallyl aldehyde  (cytosol)

ATP biosynthesis
1. ATP synthase (four protons for one ATP) (periplasm) (rxn08173), EC 3.6.3.14, 7.1.2.2
   ADP [cytosol] + Phosphate [cytosol] + 4 H+ [extracellularC] → H2O [cytosol] + ATP [cytosol] + 3 H+ [cytosol]

L-leucine degradation I
1. 4-Methyl-2-oxopentanoate:NAD+ oxidoreductase (rxn01207_1), EC 1.2.1.25
   ADP + Phosphate + Isovaleryl-CoA → ATP + CoA + Isovaleric acid  (cytosol)